Vesicle trafficking > Golgi-ER retrograde trafficking > vesicle tethering > COG tethering complex > component COG7
Miscanthus sinensis, MapMan bin assignment (PLAZA 5.0)

Identifier: 22.2.3.1.7
Parent bin: Vesicle trafficking > Golgi-ER retrograde trafficking > vesicle tethering > COG tethering complex

Genes assigned to this bin (2):
- Misin18G222500
- Misin19G217000
